One subsystem of Pfuscoglaucum (Penicillium-GEMs), a genome-scale metabolic model of Penicillium fuscoglaucum: 22 reactions.
The model file names no subsystems; reactions are grouped by the subsystem or pathway that their identifiers have in BiGG, VMH, KEGG or MetaCyc, so a group may be only a fragment of its pathway.

1. water diffusion mitochondrion
   Water mitochondrion [CCO-MIT-LUM] <-> H2O [CCO-CYTOSOL]

2. fumarate mitochondrial permease
   fumarate [CCO-MIT-LUM] <-> fumarate [CCO-CYTOSOL]

3. dihydrofolate mitochondrial permease
   dihydrofolate mitochondrion [CCO-MIT-LUM] <-> 7,8-dihydrofolate monoglutamate [CCO-CYTOSOL]

4. boundary export CO2
   CO2 [CCO-CYTOSOL] <-> CARBON-DIOXIDE_CCO-EXTRACELLULAR no name [CCO-EXTRACELLULAR]

5. boundary export 2oxybutenoate
   2-OXOBUT-3-ENANOATE_CCO-EXTRACELLULAR no name [CCO-EXTRACELLULAR] -> 2-OXOBUT-3-ENANOATE_CCO-BOUNDARY no name [CCO-BOUNDARY]

6. boundary export water
   H2O [CCO-EXTRACELLULAR] -> water boundary [CCO-BOUNDARY]

7. boundary sulfur
   sulfur boundary [CCO-BOUNDARY] <-> sulfur extracellular [CCO-EXTRACELLULAR]

8. import of sulfur
   sulfur extracellular [CCO-EXTRACELLULAR] <-> S0 [CCO-CYTOSOL]

9. import Pimelate
   pimelate boundary [CCO-CYTOSOL] <-> pimelate boundary [CCO-EXTRACELLULAR]

10. boundary Pi
   phosphate boundary [CCO-BOUNDARY] <-> Pi_CCO-EXTRACELLULAR no name [CCO-EXTRACELLULAR]

11. boundary Fe2+
   Iron 2 boundary [CCO-BOUNDARY] <-> Iron 2 extracellular [CCO-EXTRACELLULAR]

12. import of Fe2+
   Iron 2 extracellular [CCO-EXTRACELLULAR] <-> Fe2+ [CCO-CYTOSOL]

13. boundary glucose
   glucose boundary [CCO-BOUNDARY] -> alpha-D-glucopyranose [CCO-EXTRACELLULAR]

14. import of oxygen
   oxygen [CCO-EXTRACELLULAR] <-> oxygen [CCO-CYTOSOL]

15. boundary oxygen
   oxygen boundary [CCO-BOUNDARY] -> oxygen [CCO-EXTRACELLULAR]

16. boundary phosphate
   phosphate boundary [CCO-BOUNDARY] <-> phosphate extracellular [CCO-EXTRACELLULAR]

17. import of phosphate
   phosphate extracellular [CCO-EXTRACELLULAR] <-> diphosphate [CCO-CYTOSOL]

18. creation of sulfate
   sulfate boundary [CCO-BOUNDARY] <-> sulfate [CCO-EXTRACELLULAR] Closed in the default model.

19. creation of NH3
   NH3 boundary [CCO-BOUNDARY] <-> ammonia [CCO-EXTRACELLULAR]

20. creation of thiamine
   thiamine boundary [CCO-BOUNDARY] <-> thiamine [CCO-EXTRACELLULAR]

21. growth
   biomass [CCO-CYTOSOL] -> biomass extracellular [CCO-EXTRACELLULAR]

Boundary reactions, CCO-BOUNDARY, both ways: pimelate boundary.

Subsystem: Transport, plasma membrane